EMBL GEMs Aromatoleum aromaticum EbN1: Threonine and Lysine Metabolism
Organism: Aromatoleum aromaticum EbN1
13 reactions and 15 genes.
The model file names no subsystems; reactions are grouped by the subsystem or pathway that their identifiers have in BiGG, VMH, KEGG or MetaCyc, so a group may be only a fragment of its pathway.

1. Aspartate-semialdehyde dehydrogenase, EC 1.2.1.11
   L-Aspartate 4-semialdehyde + NADP+ + Phosphate <=> 4-Phospho-L-aspartate + H+ + NADPH  (cytosol)
   Genes: WP_011238502.1

2. Aspartate kinase, EC 2.7.2.4
   L-Aspartate + ATP <=> 4-Phospho-L-aspartate + ADP  (cytosol)
   Genes: WP_011236188.1

3. L-allo-threonine dehydrogenase, EC 1.1.1.381
   L-Allo-threonine + NADP+ <=> L-2-Amino-3-oxobutanoate + H+ + NADPH  (cytosol)
   Genes: WP_011239349.1

4. Dihydrodipicolinate synthase
   L-Aspartate 4-semialdehyde + Pyruvate => 2,3-Dihydrodipicolinate + H+ + 2 H2O  (cytosol)
   Genes: WP_011236257.1

5. Dihydrodipicolinate reductase (NADPH), EC 1.3.1.26
   2,3-Dihydrodipicolinate + H+ + NADPH => NADP+ + 2,3,4,5-Tetrahydrodipicolinate  (cytosol)
   Genes: WP_041646374.1

6. Tetrahydrodipicolinate succinylase, EC 2.3.1.117
   H2O + Succinyl-CoA + 2,3,4,5-Tetrahydrodipicolinate => CoA + N-Succinyl-2-L-amino-6-oxoheptanedioate  (cytosol)
   Genes: WP_011239428.1 or WP_041646644.1

7. Succinyldiaminopimelate transaminase, EC 2.6.1.17
   2-Oxoglutarate + N-Succinyl-LL-2,6-diaminoheptanedioate <=> L-Glutamate + N-Succinyl-2-L-amino-6-oxoheptanedioate  (cytosol)
   Genes: WP_011239427.1

8. Homoserine kinase, EC 2.7.1.39
   ATP + L-Homoserine => ADP + H+ + O-Phospho-L-homoserine  (cytosol)
   Genes: WP_011238065.1

9. Threonine synthase, EC 4.2.3.1
   H2O + O-Phospho-L-homoserine => Phosphate + L-Threonine  (cytosol)
   Genes: WP_011238625.1

10. Succinyl-diaminopimelate desuccinylase, EC 3.5.1.18
   H2O + N-Succinyl-LL-2,6-diaminoheptanedioate => LL-2,6-Diaminoheptanedioate + Succinate  (cytosol)
   Genes: WP_011239430.1

11. Diaminopimelate epimerase, EC 5.1.1.7
   LL-2,6-Diaminoheptanedioate <=> Meso-2,6-Diaminoheptanedioate  (cytosol)
   Genes: WP_011238050.1

12. Diaminopimelate decarboxylase, EC 4.1.1.20
   Meso-2,6-Diaminoheptanedioate + H+ => CO2 + L-Lysine  (cytosol)
   Genes: WP_011237098.1 or WP_041646284.1

13. Lysine decarboxylase, EC 4.1.1.18
   H+ + L-Lysine => 1,5-Diaminopentane + CO2  (cytosol)
   Genes: WP_011238315.1